A KEGG organism pathway
Organism: Labrus mixtus (cuckoo wrasse) (Eukaryotes > Animals > Fishes > other Teleostei)
Derived from the reference map by orthology, which does not show that the pathway is active here.

Reaction sequence 1:
1. L-Lysine => N6-(L-1,3-Dicarboxypropyl)-L-lysine. N6-(L-1,3-Dicarboxypropyl)-L-lysine + NADP+ + H2O <=> L-Lysine + 2-Oxoglutarate + NADPH + H+ (R00716, EC 1.5.1.8). Catalysed by alpha-aminoadipic semialdehyde synthase: aass (132973540).
2. N6-(L-1,3-Dicarboxypropyl)-L-lysine <=> L-2-Aminoadipate 6-semialdehyde. N6-(L-1,3-Dicarboxypropyl)-L-lysine + NAD+ + H2O <=> L-Glutamate + L-2-Aminoadipate 6-semialdehyde + NADH + H+ (R02313, EC 1.5.1.9). Catalysed by alpha-aminoadipic semialdehyde synthase: aass.
3. L-2-Aminoadipate 6-semialdehyde => L-2-Aminoadipate. L-2-Aminoadipate 6-semialdehyde + NAD+ + H2O <=> L-2-Aminoadipate + NADH + H+ (R03102, EC 1.2.1.31). Catalysed by aldehyde dehydrogenase family 7 member A1: aldh7a1 (132964224). Alternatively: L-2-Aminoadipate 6-semialdehyde + NADP+ + H2O <=> L-2-Aminoadipate + NADPH + H+ (R03103, EC 1.2.1.31). Catalysed by aldehyde dehydrogenase family 7 member A1: aldh7a1.
4. L-2-Aminoadipate <=> 2-Oxoadipate. L-2-Aminoadipate + 2-Oxoglutarate <=> 2-Oxoadipate + L-Glutamate (R01939, EC 2.6.1.39). Catalysed by kynurenine/2-aminoadipate aminotransferase: aadat (132958824).
5. 2-Oxoadipate + Enzyme N6-(lipoyl)lysine => [Dihydrolipoyllysine-residue succinyltransferase] S-glutaryldihydrolipoyllysine. 2-Oxoadipate + Enzyme N6-(lipoyl)lysine <=> [Dihydrolipoyllysine-residue succinyltransferase] S-glutaryldihydrolipoyllysine + CO2 (R01940, EC 1.2.4.-). Catalysed by 2-oxoadipate dehydrogenase E1 component: dhtkd1 (132972697). Alternatively: 2-Oxoadipate + Thiamin diphosphate <=> 4-Carboxy-1-hydroxybutyryl-ThPP + CO2 (R13166, EC 1.2.4.-). Catalysed by 2-oxoadipate dehydrogenase E1 component: dhtkd1. Then: 4-Carboxy-1-hydroxybutyryl-ThPP + Enzyme N6-(lipoyl)lysine <=> [Dihydrolipoyllysine-residue succinyltransferase] S-glutaryldihydrolipoyllysine + Thiamin diphosphate (R13167, EC 1.2.4.-). Catalysed by 2-oxoadipate dehydrogenase E1 component: dhtkd1.
6. [Dihydrolipoyllysine-residue succinyltransferase] S-glutaryldihydrolipoyllysine => Glutaryl-CoA. Glutaryl-CoA + Enzyme N6-(dihydrolipoyl)lysine <=> CoA + [Dihydrolipoyllysine-residue succinyltransferase] S-glutaryldihydrolipoyllysine (R02571, EC 2.3.1.61). Catalysed by 2-oxoglutarate dehydrogenase E2 component (dihydrolipoamide succinyltransferase): 132985016, dlst (132993705).
Alternative to steps 5-6: 2-Oxoadipate => Glutaryl-CoA. 2-Oxoadipate + CoA + NAD+ <=> Glutaryl-CoA + CO2 + NADH + H+ (R01933, EC 1.2.1.-). Catalysed by dihydrolipoyl dehydrogenase: dldh (132973550); 2-oxoglutarate dehydrogenase E2 component (dihydrolipoamide succinyltransferase): 132985016, dlst; 2-oxoadipate dehydrogenase E1 component: dhtkd1.
7. New starting compound: Enzyme N6-(dihydrolipoyl)lysine => Enzyme N6-(lipoyl)lysine. Enzyme N6-(dihydrolipoyl)lysine + NAD+ <=> Enzyme N6-(lipoyl)lysine + NADH + H+ (R07618, EC 1.8.1.4). Catalysed by dihydrolipoyl dehydrogenase: dldh.
8. From the product of step 6: Glutaryl-CoA => Crotonoyl-CoA. Glutaryl-CoA + Electron-transferring flavoprotein <=> Crotonoyl-CoA + Reduced electron-transferring flavoprotein + CO2 (R02488, EC 1.3.8.6). Catalysed by glutaryl-CoA dehydrogenase: gcdhb (132953981), 132984736.
9. Crotonoyl-CoA => (S)-3-Hydroxybutanoyl-CoA. (S)-3-Hydroxybutanoyl-CoA <=> Crotonoyl-CoA + H2O (R03026, EC 4.2.1.17). Catalysed by enoyl-CoA hydratase: echs1 (132975259); enoyl-CoA hydratase / 3-hydroxyacyl-CoA dehydrogenase / 3,2-trans-enoyl-CoA isomerase: ehhadh (132987314); enoyl-CoA hydratase / long-chain 3-hydroxyacyl-CoA dehydrogenase: hadhaa (132984755), hadhab (132992768).
10. (S)-3-Hydroxybutanoyl-CoA <=> Acetoacetyl-CoA. (S)-3-Hydroxybutanoyl-CoA + NAD+ <=> Acetoacetyl-CoA + NADH + H+ (R01975, EC 1.1.1.35). Catalysed by 3-hydroxyacyl-CoA dehydrogenase: hadh (132990136); enoyl-CoA hydratase / 3-hydroxyacyl-CoA dehydrogenase / 3,2-trans-enoyl-CoA isomerase: ehhadh.

Further reactions:
Acetoacetyl-CoA => Acetyl-CoA. 2 Acetyl-CoA <=> CoA + Acetoacetyl-CoA (R00238, EC 2.3.1.9). Catalysed by acetyl-CoA C-acetyltransferase: acat2 (132984910), acat1 (132988521).
L-Pipecolate => (S)-2,3,4,5-Tetrahydropyridine-2-carboxylate. L-Pipecolate + Oxygen <=> (S)-2,3,4,5-Tetrahydropyridine-2-carboxylate + Hydrogen peroxide (R02204, EC 1.5.3.7). Catalysed by sarcosine oxidase / L-pipecolate oxidase: pipox (132980146).
Protein lysine => Procollagen 5-hydroxy-L-lysine. Protein lysine + 2-Oxoglutarate + Oxygen <=> Procollagen 5-hydroxy-L-lysine + Succinate + CO2 (R03376, EC 1.14.11.4). Catalysed by procollagen-lysine,2-oxoglutarate 5-dioxygenase 1: plod1a (132989759); procollagen-lysine,2-oxoglutarate 5-dioxygenase 2: plod2 (132993998); lysyl hydroxylase/galactosyltransferase/glucosyltransferase: plod3 (132958102).
Procollagen 5-hydroxy-L-lysine => 5-(D-Galactosyloxy)-L-lysine-procollagen. UDP-alpha-D-galactose + Procollagen 5-hydroxy-L-lysine <=> UDP + 5-(D-Galactosyloxy)-L-lysine-procollagen (R03380, EC 2.4.1.50). Catalysed by collagen beta-1,O-galactosyltransferase: 132954200, colgalt2b (132961142), cercam (132992307), colgalt1a (132995364); lysyl hydroxylase/galactosyltransferase/glucosyltransferase: plod3.
L-Hydroxylysine => 5-Phosphooxy-L-lysine. GTP + L-Hydroxylysine <=> GDP + 5-Phosphooxy-L-lysine (R03378, EC 2.7.1.81). Catalysed by hydroxylysine kinase: hykk.2 (132965668), 132965681.
5-Phosphooxy-L-lysine => L-2-Aminoadipate 6-semialdehyde. 5-Phosphooxy-L-lysine + H2O <=> L-2-Aminoadipate 6-semialdehyde + Ammonia + Orthophosphate (R10270, EC 4.2.3.134). Catalysed by 5-phosphonooxy-L-lysine phospho-lyase: phykpl (132981795).
Protein lysine => Protein N6-methyl-L-lysine. Protein lysine + S-Adenosyl-L-methionine <=> Protein N6-methyl-L-lysine + S-Adenosyl-L-homocysteine (R03875, EC 2.1.1.354, 2.1.1.355, 2.1.1.356, 2.1.1.357, 2.1.1.359, 2.1.1.360, 2.1.1.361, 2.1.1.364, 2.1.1.367, 2.1.1.370, 2.1.1.371, 2.1.1.60). Catalysed by [histone H3]-lysine9 N-methyltransferase (ecotropic virus integration site 1 protein): mecom (132980254); [histone H3]-lysine4 N-trimethyltransferase ASH1L: 132983894, ash1l (132991499); [histone H3]-lysine4 N-trimethyltransferase MLL1: kmt2a (132980398); [histone H3]-lysine4 N-trimethyltransferase MLL2: kmt2d (132990413); [histone H3]-lysine4 N-trimethyltransferase MLL3: 132970601, kmt2cb (132979166); [histone H3]-lysine4 N-trimethyltransferase MLL5: kmt2e (132956625); [histone H3]-lysine9 N-trimethyltransferase SUV39H: 132989803; [histone H3]-lysine9 N-trimethyltransferase EHMT: ehmt1a (132973819), ehmt2 (132990896), ehmt1b (132991979); [histone H3]-lysine4 N-trimethyltransferase SETD1: setd1ba (132992487), setd1a (132995537); [histone H3]-lysine36 N-trimethyltransferase: setd2 (132983940); [histone H3]-lysine36 N-dimethyltransferase NSD2: nsd2 (132993055); [histone H3]-lysine4 N-dimethyltransferase / [histone H3]-lysine27 N-dimethyltransferase: nsd3 (132974516); [histone H3]-lysine4/36 N-trimethyltransferase SMYD: smyd1b (132974574), smyd3 (132976553), smyd2a (132976808), 132984994, smyd1a (132991757); [histone H3]-lysine79 N-trimethyltransferase: dot1l (132961439); [histone H4]-lysine20 N-methyltransferase SETD8: kmt5ab (132974927), kmt5aa (132992029); [histone H3]-lysine27 N-trimethyltransferase EZH2: ezh2 (132994253); [histone H3]-lysine4 N-methyltransferase: setd7 (132982360); [histone H3]-lysine9 N-trimethyltransferase PRDM2: prdm2b (132978071); [histone H3]-lysine36 N-dimethyltransferase SETMAR: setmar (132977713); [histone H3]-lysine4 N-trimethyltransferase MLL4: kmt2bb (132984123), kmt2ba (132991427); [histone H3]-lysine36 N-dimethyltransferase NSD1: nsd1a (132981778), nsd1b (132988859); [histone H3]-lysine27 N-trimethyltransferase EZH1: ezh1 (132954493); [histone H3]-lysine9 N-trimethyltransferase SETDB2: setdb2 (132959321); calmodulin-lysine N-methyltransferase: camkmt (132975526); [histone H4]-lysine20 N-methyltransferase PRDM6: prdm6 (132974837); [histone H3]-lysine4 N-trimethyltransferase PRDM7/9: 132955952; [histone H3]-lysine9 N-methyltransferase: prdm16 (132990314).
Protein N6-methyl-L-lysine => Protein N6,N6-dimethyl-L-lysine. S-Adenosyl-L-methionine + Protein N6-methyl-L-lysine <=> S-Adenosyl-L-homocysteine + Protein N6,N6-dimethyl-L-lysine (R04866, EC 2.1.1.354, 2.1.1.355, 2.1.1.356, 2.1.1.357, 2.1.1.359, 2.1.1.360, 2.1.1.362, 2.1.1.370, 2.1.1.371, 2.1.1.60). Catalysed by [histone H3]-lysine4 N-trimethyltransferase ASH1L: 132983894, ash1l; [histone H3]-lysine4 N-trimethyltransferase MLL1: kmt2a; [histone H3]-lysine4 N-trimethyltransferase MLL2: kmt2d; [histone H3]-lysine4 N-trimethyltransferase MLL3: 132970601, kmt2cb; [histone H3]-lysine4 N-trimethyltransferase MLL5: kmt2e; [histone H3]-lysine9 N-trimethyltransferase SUV39H: 132989803; [histone H3]-lysine9 N-trimethyltransferase EHMT: ehmt1a, ehmt2, ehmt1b; [histone H3]-lysine4 N-trimethyltransferase SETD1: setd1ba, setd1a; [histone H3]-lysine36 N-trimethyltransferase: setd2; [histone H3]-lysine36 N-dimethyltransferase NSD2: nsd2; [histone H3]-lysine4 N-dimethyltransferase / [histone H3]-lysine27 N-dimethyltransferase: nsd3; [histone H3]-lysine4/36 N-trimethyltransferase SMYD: smyd1b, smyd3, smyd2a, 132984994, smyd1a; [histone H3]-lysine79 N-trimethyltransferase: dot1l; [histone H4]-N-methyl-L-lysine20 N-methyltransferase: kmt5b (132974232), kmt5c (132995524); [histone H3]-lysine27 N-trimethyltransferase EZH2: ezh2; [histone H3]-lysine9 N-trimethyltransferase PRDM2: prdm2b; [histone H3]-lysine36 N-dimethyltransferase SETMAR: setmar; [histone H3]-lysine4 N-trimethyltransferase MLL4: kmt2bb, kmt2ba; [histone H3]-lysine36 N-dimethyltransferase NSD1: nsd1a, nsd1b; [histone H3]-lysine27 N-trimethyltransferase EZH1: ezh1; [histone H3]-lysine9 N-trimethyltransferase SETDB2: setdb2; calmodulin-lysine N-methyltransferase: camkmt; [histone H3]-lysine4 N-trimethyltransferase PRDM7/9: 132955952.
Protein N6,N6-dimethyl-L-lysine => Protein N6,N6,N6-trimethyl-L-lysine. S-Adenosyl-L-methionine + Protein N6,N6-dimethyl-L-lysine <=> S-Adenosyl-L-homocysteine + Protein N6,N6,N6-trimethyl-L-lysine (R04867, EC 2.1.1.354, 2.1.1.355, 2.1.1.356, 2.1.1.359, 2.1.1.360, 2.1.1.366, 2.1.1.60). Catalysed by [histone H3]-lysine4 N-trimethyltransferase ASH1L: 132983894, ash1l; [histone H3]-lysine4 N-trimethyltransferase MLL1: kmt2a; [histone H3]-lysine4 N-trimethyltransferase MLL2: kmt2d; [histone H3]-lysine4 N-trimethyltransferase MLL3: 132970601, kmt2cb; [histone H3]-lysine4 N-trimethyltransferase MLL5: kmt2e; [histone H3]-lysine9 N-trimethyltransferase SUV39H: 132989803; [histone H3]-lysine9 N-trimethyltransferase EHMT: ehmt1a, ehmt2, ehmt1b; [histone H3]-N6,N6-dimethyl-lysine9 N-methyltransferase: setdb1b (132983873); [histone H3]-lysine4 N-trimethyltransferase SETD1: setd1ba, setd1a; [histone H3]-lysine36 N-trimethyltransferase: setd2; [histone H3]-lysine36 N-dimethyltransferase NSD2: nsd2; [histone H3]-lysine4 N-dimethyltransferase / [histone H3]-lysine27 N-dimethyltransferase: nsd3; [histone H3]-lysine4/36 N-trimethyltransferase SMYD: smyd1b, smyd3, smyd2a, 132984994, smyd1a; [histone H3]-lysine79 N-trimethyltransferase: dot1l; [histone H3]-lysine27 N-trimethyltransferase EZH2: ezh2; [histone H3]-lysine9 N-trimethyltransferase PRDM2: prdm2b; [histone H3]-lysine4 N-trimethyltransferase MLL4: kmt2bb, kmt2ba; [histone H3]-lysine36 N-dimethyltransferase NSD1: nsd1a, nsd1b; [histone H3]-lysine27 N-trimethyltransferase EZH1: ezh1; [histone H3]-lysine9 N-trimethyltransferase SETDB2: setdb2; calmodulin-lysine N-methyltransferase: camkmt; [histone H3]-lysine4 N-trimethyltransferase PRDM7/9: 132955952.
N6,N6,N6-Trimethyl-L-lysine => (3S)-3-Hydroxy-N6,N6,N6-trimethyl-L-lysine. N6,N6,N6-Trimethyl-L-lysine + 2-Oxoglutarate + Oxygen <=> (3S)-3-Hydroxy-N6,N6,N6-trimethyl-L-lysine + Succinate + CO2 (R03451, EC 1.14.11.8). Catalysed by trimethyllysine dioxygenase: tmlhe (132988310).
4-Trimethylammoniobutanal => 4-Trimethylammoniobutanoate. 4-Trimethylammoniobutanal + NAD+ + H2O <=> 4-Trimethylammoniobutanoate + NADH + H+ (R03283, EC 1.2.1.3, 1.2.1.47). Catalysed by aldehyde dehydrogenase (NAD+): 132980126, 132980127, 132983287, aldh3a2b (132988112), aldh16a1 (132995406); aldehyde dehydrogenase family 9 member A1: aldh9a1a.1 (132958227), aldh9a1b (132978883); aldehyde dehydrogenase family 7 member A1: aldh7a1.
4-Trimethylammoniobutanoate => Carnitine. 4-Trimethylammoniobutanoate + 2-Oxoglutarate + Oxygen <=> Carnitine + Succinate + CO2 (R02397, EC 1.14.11.1). Catalysed by gamma-butyrobetaine dioxygenase: bbox1 (132994537).

This pathway is Lysine degradation - Labrus mixtus (cuckoo wrasse).
KEGG pathway lmix00310
Class: Metabolism > Amino acid metabolism

Modules complete in this genome:
Lysine degradation, lysine => saccharopine => acetoacetyl-CoA (M00032)
